Nitrate reduction (assimilation) in Enterobacter cloacae subsp. cloacae ATCC 13047

Class: Nitrogen metabolism. Proteins placed by automatic annotation (unreviewed entries).

Other members. Genes: ECL_01616 (A0A0H3CH17), ECL_04742 (A0A0H3CSP9)
